L-lysine degradation via saccharopine pathway in Nonlabens xylanidelens

Class: Amino-acid degradation. Proteins placed by automatic annotation (unreviewed entries).

Sub-pathway: glutaryl-CoA from L-lysine
Step 6 of 6: dihydrolipoyllysine-residue succinyltransferase (EC 2.3.1.61). Genes: LY01_00755 (A0A2S6IS13)
  N(6)-[(R)-dihydrolipoyl]-L-lysyl-[protein] + succinyl-CoA = N(6)-[(R)-S(8)-succinyldihydrolipoyl]-L-lysyl-[protein] + CoA [RHEA:15213]
